UMP biosynthesis via salvage pathway in Pontibacter flavimaris

Class: Pyrimidine metabolism. Proteins placed by automatic annotation (unreviewed entries).

Other members. Genes: A3841_04075 (A0A1Q5PAG8)
